Alanine, aspartate and glutamate metabolism - Campylobacter corcagiensis
KEGG pathway ccor00250
Organism: Campylobacter corcagiensis (Prokaryotes > Bacteria > Campylobacterota > Campylobacter)
Derived from the reference map by orthology, which does not show that the pathway is active here.
Class: Metabolism > Amino acid metabolism

## Reactions
  L-Glutamate <=> Ammonia + 2-Oxoglutarate. L-Glutamate + NADP+ + H2O <=> 2-Oxoglutarate + Ammonia + NADPH + H+ (R00248, EC 1.4.1.4). Catalysed by glutamate dehydrogenase (NADP+): gdhA (CCORG_1541).
  L-Glutamate => L-Glutamine. ATP + L-Glutamate + Ammonia <=> ADP + Orthophosphate + L-Glutamine (R00253, EC 6.3.1.2). Catalysed by glutamine synthetase: glnA (CCORG_0521).
  L-Glutamine => Ammonia + L-Glutamate. L-Glutamine + H2O <=> L-Glutamate + Ammonia (R00256, EC 3.5.1.2, 6.3.5.5). Catalysed by carbamoyl-phosphate synthase large subunit: carB (CCORG_0149); phosphoribosylformylglycinamidine synthase subunit PurQ / glutaminase: purQ (CCORG_0919).
  L-Glutamine => Carbamoyl phosphate. 2 ATP + L-Glutamine + HCO3- + H2O <=> 2 ADP + Orthophosphate + L-Glutamate + Carbamoyl phosphate (R00575, EC 6.3.5.5). Catalysed by carbamoyl-phosphate synthase large subunit: carB.
  L-Glutamine => D-Glucosamine 6-phosphate. L-Glutamine + D-Fructose 6-phosphate <=> L-Glutamate + D-Glucosamine 6-phosphate (R00768, EC 2.6.1.16). Catalysed by glutamine---fructose-6-phosphate transaminase (isomerizing): glmS (CCORG_0671).
  L-Glutamine => 5-Phosphoribosylamine. 5-Phosphoribosylamine + Diphosphate + L-Glutamate <=> L-Glutamine + 5-Phospho-alpha-D-ribose 1-diphosphate + H2O (R01072, EC 2.4.2.14). Catalysed by amidophosphoribosyltransferase: purF (CCORG_0137).
  L-Aspartate <=> Oxaloacetate. L-Aspartate + 2-Oxoglutarate <=> Oxaloacetate + L-Glutamate (R00355, EC 2.6.1.1). Catalysed by aspartate aminotransferase: aspB (CCORG_0849).
  L-Asparagine => L-Aspartate. L-Asparagine + H2O <=> L-Aspartate + Ammonia (R00485, EC 3.5.1.1). Catalysed by L-asparaginase: ansB2 (CCORG_1704), ansB1 (CCORG_0024).
  L-Aspartate => Fumarate. L-Aspartate <=> Fumarate + Ammonia (R00490, EC 4.3.1.1). Catalysed by aspartate ammonia-lyase: aspA (CCORG_0928).
  L-Aspartate <=> D-Aspartate (R00491, EC 5.1.1.13). Catalysed by aspartate racemase: CCORG_0964.
  L-Aspartate => N6-(1,2-Dicarboxyethyl)-AMP. GTP + IMP + L-Aspartate <=> GDP + Orthophosphate + N6-(1,2-Dicarboxyethyl)-AMP (R01135, EC 6.3.4.4). Catalysed by adenylosuccinate synthase: purA (CCORG_1456).
  N6-(1,2-Dicarboxyethyl)-AMP => Fumarate. N6-(1,2-Dicarboxyethyl)-AMP <=> Fumarate + AMP (R01083, EC 4.3.2.2). Catalysed by adenylosuccinate lyase: purB (CCORG_0014).
  L-Aspartate => N-Carbamoyl-L-aspartate. Carbamoyl phosphate + L-Aspartate <=> Orthophosphate + N-Carbamoyl-L-aspartate (R01397, EC 2.1.3.2). Catalysed by aspartate carbamoyltransferase catalytic subunit: pyrB (CCORG_1376).
  L-Aspartate => N-(L-Arginino)succinate. ATP + L-Citrulline + L-Aspartate <=> AMP + Diphosphate + N-(L-Arginino)succinate (R01954, EC 6.3.4.5). Catalysed by argininosuccinate synthase: argG (CCORG_0741).
  N-(L-Arginino)succinate => Fumarate. N-(L-Arginino)succinate <=> Fumarate + L-Arginine (R01086, EC 4.3.2.1). Catalysed by argininosuccinate lyase: argH (CCORG_0501).
